# Genu Valgum

Organism: Mus musculus
Source: Rat Genome Database disease ontology annotations
Evidence codes: ISO sequence orthology

An inward slant of the thigh in which the knees are close together and the ankles far apart. Genu valgum can develop due to skeletal and joint dysplasias (e.g., OSTEOARTHRITIS; HURLER SYNDROME); and malnutrition (e.g., RICKETS; FLUORIDE POISONING).

Genes annotated directly (29):
- Als2 (alsin Rho guanine nucleotide exchange factor): ISO from ClinVar PMID:37091313
- Ank (progressive ankylosis): ISO from ClinVar PMID:25741868
- Cacna1a (calcium channel, voltage-dependent, P/Q type, alpha 1A subunit): ISO from ClinVar PMID:15173248
- Cdk13 (cyclin dependent kinase 13): ISO from ClinVar PMID:25741868
- Chrnb2 (cholinergic receptor nicotinic beta 2 subunit): ISO from ClinVar PMID:28492532
- Cpt2 (carnitine palmitoyltransferase 2): ISO from ClinVar PMID:10090476
- Csf1r (colony stimulating factor 1 receptor): ISO from ClinVar PMID:24120500
- Cyp27b1 (cytochrome P450, family 27, subfamily b, polypeptide 1): ISO from ClinVar PMID:25741868
- Ddx3x (DEAD box helicase 3, X-linked): ISO from ClinVar PMID:25741868
- Ext1 (exostosin glycosyltransferase 1): ISO from ClinVar PMID:25741868
- Galns (galactosamine (N-acetyl)-6-sulfatase): ISO from ClinVar PMID:10814710
- Ghrhr (growth hormone releasing hormone receptor): ISO PMID:24057284
- Hace1 (HECT domain and ankyrin repeat containing, E3 ubiquitin protein ligase 1): ISO from ClinVar PMID:26424145
- Kmt2a (lysine (K)-specific methyltransferase 2A): ISO from ClinVar PMID:25741868
- Kmt2d (lysine (K)-specific methyltransferase 2D): ISO from ClinVar PMID:18414213
- Mthfr (methylenetetrahydrofolate reductase): ISO from ClinVar PMID:25741868
- Neu1 (neuraminidase 1): ISO from ClinVar PMID:10767332
- Polg (polymerase (DNA directed), gamma): ISO from ClinVar PMID:26467025
- Ptch1 (patched 1): ISO from ClinVar PMID:25637381
- Pus7 (pseudouridylate synthase 7): ISO from ClinVar PMID:25741868
- Rpl13 (ribosomal protein L13): ISO from ClinVar PMID:23956136
- Sfrp4 (secreted frizzled-related protein 4): ISO from ClinVar PMID:25741868
- Slc26a2 (solute carrier family 26 (sulfate transporter), member 2): ISO from ClinVar PMID:25741868
- Snapc4 (small nuclear RNA activating complex, polypeptide 4): ISO from ClinVar PMID:36965478
- Sptan1 (spectrin alpha, non-erythrocytic 1): ISO from ClinVar PMID:25741868
- Syn1 (synapsin I): ISO from ClinVar PMID:15071120
- Tgfbr2 (transforming growth factor, beta receptor II): ISO from ClinVar PMID:25741868
- Trpv4 (transient receptor potential cation channel, subfamily V, member 4): ISO from ClinVar PMID:19232556
- Zfhx3 (zinc finger homeobox 3): ISO from ClinVar PMID:25741868

Genes annotated directly: ISO from ClinVar (9):
Ccn6, Chd4, Cltc, Dvl3, Gdi1, Kif21a, Puf60, Stag2, Zdhhc9

Identifier: DOID:9008214
Synonyms: Genu Valga; Knock Knee; Knock Knees
Parent terms: is a bone disease
